Organism: Cucumis sativus L.
Source: MapMan bin assignment (PLAZA 5.0)

Sulfate (9):
CsaV3_1G010690, CsaV3_6G048960, CsaV3_6G044100, CsaV3_4G000200, CsaV3_1G042860, CsaV3_3G045740, CsaV3_2G013360, CsaV3_3G043250, CsaV3_3G012820

Sulfite detoxification (2):
CsaV3_1G013880 CsaV3_2G034140

MapMan bin: Nutrient uptake > sulfur assimilation
Identifier: 25.2
Parent bin: Nutrient uptake
Child terms with annotated genes: Nutrient uptake > sulfur assimilation > sulfate assimilation (9); Nutrient uptake > sulfur assimilation > sulfite detoxification (2)
